Protein export - Candidatus Paraluminiphilus aquimaris
KEGG pathway paqm03060
Organism: Candidatus Paraluminiphilus aquimaris (Prokaryotes > Bacteria > other Gammaproteobacteria > Paraluminiphilus)
Genes are placed on KEGG's reference pathway by orthology. The organism may not use every step.
Class: Genetic Information Processing > Folding, sorting and degradation

Genes
* secY (E0F26_04860): preprotein translocase subunit SecY [K03076]
* secE (E0F26_04690): preprotein translocase subunit SecE [K03073]
* secG (E0F26_00360): preprotein translocase subunit SecG [K03075]
* secD (E0F26_11055): protein translocase subunit SecD [K03072]
* secF (E0F26_11050): protein translocase subunit SecF [K03074]
* yajC (E0F26_08785): preprotein translocase subunit YajC [K03210]
* yidC (E0F26_02720): membrane protein insertase YidC [K03217]
* secA (E0F26_11980): preprotein translocase subunit SecA [K03070; EC 7.4.2.8]
* secB (E0F26_03425): protein-export chaperone SecB [K03071]
* E0F26_11375: signal recognition particle protein [K03106; EC 3.6.5.4]
* ftsY (E0F26_02440): signal recognition particle-docking protein FtsY [K03110]
* tatA (E0F26_03555): twin-arginine translocase TatA/TatE family subunit [K03116]
* tatB (E0F26_03550): twin-arginine translocase subunit TatB [K03117]
* tatC (E0F26_03545): twin-arginine translocase subunit TatC [K03118]
* lepB (E0F26_08140): signal peptidase I [K03100; EC 3.4.21.89]
* E0F26_05670: lipoprotein signal peptidase [K03101; EC 3.4.23.36]
